Heatr4
Organism: Mus musculus (translated from human by orthology)
Evidence: text mining, prediction, high-throughput screens or automatic expansion of pathway diagrams; not curated as such by hand
Identifier: E9Q357

Text-mined or predicted regulation:
- Transcription factors without a cited paper, each regulates transcription of Heatr4: Cebpa, Ctcf, E2f4, Egr1, Esr1, Foxa1, Hnf4a, Stat1, Tfap2c [PAZAR, DoRothEA confidence D]; Gata3 [HOCOMOCO, PAZAR, DoRothEA confidence C]